# Caulochytrium protosteloides ATCC52028 (Caupr1)

Carbohydrate-active enzymes of this genome, by CAZy family (JGI protein ids).
Taxonomy ID: 1555240
Lineage: cellular organisms; Eukaryota; Opisthokonta; Fungi; Fungi incertae sedis; chytridiomyceta; Chytridiomycota; Chytridiomycotina; Caulochytriomycetes; Caulochytriales; Caulochytriaceae
PMID: 30297742
Glycoside Hydrolases (GH) in 42 proteins; GlycosylTransferases (GT) in 55 proteins; Carbohydrate Esterases (CE) in 4 proteins; Auxiliary Activitys (AA) in 11 proteins; Carbohydrate-Binding Modules (CBM) in 6 proteins

GH1 (1): 624
GH2 (1): 20452
GH5 (2): 28265; 6583
GH13 (1): 21288
GH13+GH133 (1): 8863
GH13+GT5 (1): 38
GH15 (2): 15603; 12444
GH16 (5): 1951; 7035; 2438; 1399; 6090
GH18 (3): 18363; 25460; 1618
GH20 (1): 11762
GH26 (4): 25762; 24677; 25257; 13506
GH30 (2): 23940; 19974
GH31 (1): 13501
GH37 (2): 14251; 8544
GH46 (1): 6183
GH71 (1): 25633
GH76 (2): 222; 24481
GH77 (1): 26156
GH114 (2): 6481; 15979
GH128 (1): 17533
GHnc (3): 14562; 24476; 28355
GT1 (3): 24899; 25027; 24036
GT2 (12): 5228; 12399; 12359; 8850; 17419; 19314; 10190; 9117; 11644; 9112; 1816; 5632
GT3 (1): 11100
GT4 (5): 6901; 7368; 30066; 6689; 12511
GT8 (1): 13685
GT14 (4): 9487; 23887; 20724; 21166
GT17 (1): 13772
GT20 (3): 11812; 27564; 13846
GT21 (1): 4697
GT22 (2): 26960; 2395
GT31 (2): 8412; 368
GT33 (1): 10519
GT34 (2): 26595; 28778
GT39 (3): 20654; 13170; 29974
GT41 (1): 3716
GT50 (1): 10510
GT57 (2): 5908; 15848
GT61 (1): 15134
GT66 (1): 15376
GT71 (1): 8332
GT76 (1): 27806
GTnc (5): 25312; 21362; 24876; 24104; 9765
CE4 (4): 4884; 1945; 13969; 7280
AA1 (2): 16075; 15625
AA3 (1): 24107
AA5 (4): 9078; 11259; 14921; 11913
AA6 (2): 11392; 9908
AA9 (1): 11969
AA12+AA12 (1): 27483
CBM21 (1): 24835
CBM48 (1): 1859
CBM48+GH13 (3): 25788; 23772; 19285
CBM50 (1): 16409